Pathway: Carbon fixation in photosynthetic organisms - Corynebacterium camporealensis
KEGG pathway ccj00710
Organism: Corynebacterium camporealensis (Prokaryotes > Bacteria > Actinomycetota > Corynebacterium)
Derived from the reference map by orthology, which does not show that the pathway is active here.
Class: Metabolism > Energy metabolism

CAM (Crassulacean acid metabolism), dark (module M00168, complete in this genome)
(1) Phosphoenolpyruvate + CO2 => Oxaloacetate. Orthophosphate + Oxaloacetate <=> H2O + Phosphoenolpyruvate + CO2 (R00345, EC 4.1.1.31). Catalysed by phosphoenolpyruvate carboxylase: ppc (UL81_02290).
(2) Oxaloacetate => (S)-Malate. (S)-Malate + NAD+ <=> Oxaloacetate + NADH + H+ (R00342, EC 1.1.1.37). Catalysed by malate dehydrogenase: mdh (UL81_08880).

Reductive pentose phosphate cycle (Calvin cycle) (module M00165, partly present)
(1) CO2 + D-Ribulose 1,5-bisphosphate => 3-Phospho-D-glycerate. Reaction R00024. No gene is listed for this step.
(2) 3-Phospho-D-glycerate => 3-Phospho-D-glyceroyl phosphate. ATP + 3-Phospho-D-glycerate <=> ADP + 3-Phospho-D-glyceroyl phosphate (R01512, EC 2.7.2.3). Catalysed by phosphoglycerate kinase: pgk (UL81_06290).
(3) 3-Phospho-D-glyceroyl phosphate => D-Glyceraldehyde 3-phosphate. D-Glyceraldehyde 3-phosphate + Orthophosphate + NAD+ <=> 3-Phospho-D-glyceroyl phosphate + NADH + H+ (R01061, EC 1.2.1.12). Catalysed by glyceraldehyde 3-phosphate dehydrogenase (phosphorylating): gapB (UL81_04100), gap (UL81_06295).
(4) D-Glyceraldehyde 3-phosphate <=> Glycerone phosphate (R01015, EC 5.3.1.1). Catalysed by triosephosphate isomerase (TIM): tpiA (UL81_06285).
(5) D-Glyceraldehyde 3-phosphate + Glycerone phosphate => D-Fructose 1,6-bisphosphate. D-Fructose 1,6-bisphosphate <=> Glycerone phosphate + D-Glyceraldehyde 3-phosphate (R01068, EC 4.1.2.13). Catalysed by fructose-bisphosphate aldolase, class II: fba (UL81_10345).
(6) D-Fructose 1,6-bisphosphate => D-Fructose 6-phosphate. D-Fructose 1,6-bisphosphate + H2O <=> D-Fructose 6-phosphate + Orthophosphate (R00762, EC 3.1.3.11). Catalysed by fructose-1,6-bisphosphatase II: glpX (UL81_04355).
(7) D-Fructose 6-phosphate + D-Glyceraldehyde 3-phosphate <=> D-Erythrose 4-phosphate + D-Xylulose 5-phosphate (R01067, EC 2.2.1.1). Catalysed by transketolase: tkt (UL81_06255).
(8) D-Erythrose 4-phosphate + Glycerone phosphate => Sedoheptulose 1,7-bisphosphate. Sedoheptulose 1,7-bisphosphate <=> Glycerone phosphate + D-Erythrose 4-phosphate (R01829, EC 4.1.2.13). Catalysed by fructose-bisphosphate aldolase, class II: fba.
(9) From the product of step 7: D-Erythrose 4-phosphate + D-Fructose 6-phosphate => Sedoheptulose 7-phosphate + D-Glyceraldehyde 3-phosphate. Sedoheptulose 7-phosphate + D-Glyceraldehyde 3-phosphate <=> D-Erythrose 4-phosphate + D-Fructose 6-phosphate (R08575, EC 2.2.1.2). Catalysed by transaldolase: tal (UL81_06260).
(10) From the product of step 8: Sedoheptulose 1,7-bisphosphate => Sedoheptulose 7-phosphate. Reaction R01845. No gene is listed for this step.
(11) Sedoheptulose 7-phosphate + D-Glyceraldehyde 3-phosphate <=> D-Ribose 5-phosphate + D-Xylulose 5-phosphate (R01641, EC 2.2.1.1). Catalysed by transketolase: tkt.
(12) D-Ribose 5-phosphate <=> D-Ribulose 5-phosphate (R01056, EC 5.3.1.6). Catalysed by ribose 5-phosphate isomerase B: rpiB (UL81_08940).
(13) From the product of step 11: D-Xylulose 5-phosphate => D-Ribulose 5-phosphate. D-Ribulose 5-phosphate <=> D-Xylulose 5-phosphate (R01529, EC 5.1.3.1). Catalysed by ribulose-phosphate 3-epimerase: rpe (UL81_06345).
(14) D-Ribulose 5-phosphate => D-Ribulose 1,5-bisphosphate. Reaction R01523. No gene is listed for this step.

Modules complete in this genome
* CAM (Crassulacean acid metabolism), dark (M00168)
